A KEGG organism pathway
Organism: Clostridium butyricum (Prokaryotes > Bacteria > Clostridia > Clostridium)
The steps and any description are KEGG's general ones. This genome's genes are matched to them by orthology.

[Reaction sequence 1]
1. 5-Phospho-alpha-D-ribose 1-diphosphate <=> 1-(5-Phospho-D-ribosyl)-ATP. 1-(5-Phospho-D-ribosyl)-ATP + Diphosphate <=> ATP + 5-Phospho-alpha-D-ribose 1-diphosphate (R01071, EC 2.4.2.17). Catalysed by ATP phosphoribosyltransferase: ATN24_13720; ATP phosphoribosyltransferase regulatory subunit: ATN24_13725.
2. 1-(5-Phospho-D-ribosyl)-ATP => Phosphoribosyl-AMP. 1-(5-Phospho-D-ribosyl)-ATP + H2O <=> Phosphoribosyl-AMP + Diphosphate (R04035, EC 3.6.1.31). Catalysed by phosphoribosyl-ATP pyrophosphohydrolase: ATN24_13680.
3. Phosphoribosyl-AMP => 5-(5-Phospho-D-ribosylaminoformimino)-1-(5-phosphoribosyl)-imidazole-4-carboxamide. Phosphoribosyl-AMP + H2O <=> 5-(5-Phospho-D-ribosylaminoformimino)-1-(5-phosphoribosyl)-imidazole-4-carboxamide (R04037, EC 3.5.4.19). Catalysed by phosphoribosyl-AMP cyclohydrolase: ATN24_13685.
4. 5-(5-Phospho-D-ribosylaminoformimino)-1-(5-phosphoribosyl)-imidazole-4-carboxamide <=> N-(5'-Phospho-D-1'-ribulosylformimino)-5-amino-1-(5''-phospho-D-ribosyl)-4-imidazolecarboxamide (R04640, EC 5.3.1.16). Catalysed by phosphoribosylformimino-5-aminoimidazole carboxamide ribotide isomerase: ATN24_13695.
5. N-(5'-Phospho-D-1'-ribulosylformimino)-5-amino-1-(5''-phospho-D-ribosyl)-4-imidazolecarboxamide => D-erythro-1-(Imidazol-4-yl)glycerol 3-phosphate. N-(5'-Phospho-D-1'-ribulosylformimino)-5-amino-1-(5''-phospho-D-ribosyl)-4-imidazolecarboxamide + L-Glutamine <=> D-erythro-1-(Imidazol-4-yl)glycerol 3-phosphate + 1-(5'-Phosphoribosyl)-5-amino-4-imidazolecarboxamide + L-Glutamate (R04558, EC 4.3.2.10). Catalysed by imidazole glycerol-phosphate synthase subunit HisF: ATN24_13690; imidazole glycerol-phosphate synthase subunit HisH: hisH (ATN24_13700).
6. D-erythro-1-(Imidazol-4-yl)glycerol 3-phosphate => 3-(Imidazol-4-yl)-2-oxopropyl phosphate. D-erythro-1-(Imidazol-4-yl)glycerol 3-phosphate <=> 3-(Imidazol-4-yl)-2-oxopropyl phosphate + H2O (R03457, EC 4.2.1.19). Catalysed by imidazoleglycerol-phosphate dehydratase: hisB (ATN24_13705).
7. 3-(Imidazol-4-yl)-2-oxopropyl phosphate <=> L-Histidinol phosphate. L-Histidinol phosphate + 2-Oxoglutarate <=> 3-(Imidazol-4-yl)-2-oxopropyl phosphate + L-Glutamate (R03243, EC 2.6.1.9). Catalysed by histidinol-phosphate aminotransferase: ATN24_13710, ATN24_09565.
8. L-Histidinol phosphate => L-Histidinol. L-Histidinol phosphate + H2O <=> L-Histidinol + Orthophosphate (R03013, EC 3.1.3.15). Catalysed by histidinol-phosphatase (PHP family): ATN24_08700, ATN24_08710, ATN24_15265.
9. L-Histidinol => L-Histidinal. L-Histidinol + NAD+ <=> L-Histidinal + NADH + H+ (R03012, EC 1.1.1.23). Catalysed by histidinol dehydrogenase: ATN24_13715.
10. L-Histidinal => L-Histidine. L-Histidinal + H2O + NAD+ <=> L-Histidine + NADH + H+ (R01163, EC 1.1.1.23). Catalysed by histidinol dehydrogenase: ATN24_13715.

[Further reactions]
* Imidazole-4-acetaldehyde => Imidazole-4-acetate. Imidazole-4-acetaldehyde + NAD+ + H2O <=> Imidazole-4-acetate + NADH + H+ (R04065, EC 1.2.1.3). Catalysed by aldehyde dehydrogenase (NAD+): ATN24_12345.
* N-Methylhistamine => Methylimidazole acetaldehyde. N-Methylhistamine + H2O + Oxygen <=> Methylimidazole acetaldehyde + Ammonia + Hydrogen peroxide (R04674, EC 1.4.3.4). Catalysed by monoamine oxidase: ATN24_10645.

Name of this pathway: Histidine metabolism - Clostridium butyricum
KEGG pathway cbut00340
Class: Metabolism > Amino acid metabolism

[Modules complete in this genome]
* Histidine biosynthesis, PRPP => histidine (M00026)
